TCA cycle in Thiopseudomonas alkaliphila B4199

Genome GCF_001267175.1 (Gammaproteobacteria); 13 of 16 orthologous groups present.

- GltA, Citrate synthase (COG0372; EC 2.3.3.16): AKN87_RS04745 (WP_053102647.1, 427 aa), AKN87_RS10525 (WP_053103385.1, 377 aa)
- AcnA, Aconitase A (COG1048; EC 4.2.1.3): AKN87_RS10530 (WP_053103386.1, 864 aa)
- AcnB, Aconitase B (COG1049; EC 4.2.1.3): AKN87_RS02445 (WP_053102342.1, 869 aa)
- Icd, Isocitrate dehydrogenase (COG0538; EC 1.1.1.42): AKN87_RS04930 (WP_053100003.1, 417 aa)
- LeuB, Isocitrate dehydrogenase (COG0473; EC 1.1.1.42): AKN87_RS02290 (WP_053099469.1, 360 aa)
- SucA, 2-oxoglutarate dehydrogenase complex, dehydrogenase (E1) component (COG0567; EC 1.2.4.2): AKN87_RS04720 (WP_053099902.1, 945 aa)
- SucD, Succinyl-CoA synthetase, alpha subunit (COG0074; EC 6.2.1.5): AKN87_RS04700 (WP_053099893.1, 295 aa)
- SucC, Succinyl-CoA synthetase, beta subunit (COG0045; EC 6.2.1.5): AKN87_RS04705 (WP_053102643.1, 389 aa)
- SdhA, Succinate dehydrogenase, flavoprotein subunit (COG1053; EC 1.3.5.1): AKN87_RS04730 (WP_053102646.1, 590 aa)
- SdhB/FrdB, Succinate dehydrogenase, Fe-S protein subunit (COG0479; EC 1.3.5.1): AKN87_RS04725 (WP_053102645.1, 239 aa)
- TtdA, Fumarate hydratase class I, N-terminal domain (COG1951; EC 4.2.1.2): AKN87_RS06830 (WP_053100513.1, 507 aa)
- FumA, Fumarate hydratase class I, C-terminal domain (COG1838; EC 4.2.1.2): AKN87_RS06830 (WP_053100513.1, 507 aa)
- FumC, Fumarase hydratase, class II (COG0114; EC 4.2.1.2): AKN87_RS04345 (WP_053102593.1, 462 aa)
Not found in this genome: IcdM (COG2838), Mdh (COG0039), AllD (COG2055)
